Chondroitin sulfate biosynthesis in Eumeta japonica

Class: Glycan metabolism. Proteins placed by automatic annotation (unreviewed entries).

Member: protein xylosyltransferase (EC 2.4.2.26). Genes: oxt (EVAR_75147_1, A0A4C1U1B7)
  L-seryl-[protein] + UDP-alpha-D-xylose = 3-O-(beta-D-xylosyl)-L-seryl-[protein] + UDP + H(+) [RHEA:50192]
